# C5-Branched dibasic acid metabolism - Musicola paradisiaca
KEGG pathway dda00660
Organism: Musicola paradisiaca (Prokaryotes > Bacteria > Enterobacteria > Musicola)
Derived from the reference map by orthology, which does not show that the pathway is active here.
Class: Metabolism > Carbohydrate metabolism

Isoleucine biosynthesis, pyruvate => 2-oxobutanoate (module M00535, partly present):
Step 1: Pyruvate => (R)-2-Methylmalate. Reaction R07399. No gene is listed for this step.
Step 2: (R)-2-Methylmalate <=> 2-Methylmaleate. (R)-2-Methylmalate <=> 2-Methylmaleate + H2O (R03896, EC 4.2.1.35). Catalysed by 3-isopropylmalate/(R)-2-methylmalate dehydratase large subunit: Dd703_0630, Dd703_1455; 3-isopropylmalate/(R)-2-methylmalate dehydratase small subunit: Dd703_0629.
Step 3: 2-Methylmaleate <=> D-erythro-3-Methylmalate. 2-Methylmaleate + H2O <=> D-erythro-3-Methylmalate (R03898, EC 4.2.1.35). Catalysed by 3-isopropylmalate/(R)-2-methylmalate dehydratase large subunit: Dd703_0630, Dd703_1455; 3-isopropylmalate/(R)-2-methylmalate dehydratase small subunit: Dd703_0629.
Step 4: D-erythro-3-Methylmalate <=> 2-Oxobutanoate. 2-Oxobutanoate + CO2 + NADH + H+ <=> D-erythro-3-Methylmalate + NAD+ (R00994, EC 1.1.1.85). Catalysed by 3-isopropylmalate dehydrogenase: Dd703_0631.

Further reactions:
- Pyruvate => (S)-2-Acetolactate. (S)-2-Acetolactate + CO2 <=> 2 Pyruvate (R00226, EC 2.2.1.6). Catalysed by acetolactate synthase I/II/III large subunit: Dd703_0620, Dd703_0634, Dd703_3317, Dd703_3776; acetolactate synthase I/III small subunit: Dd703_0619, Dd703_0635; acetolactate synthase II small subunit: Dd703_3775.
- (S)-2-Acetolactate => (R)-Acetoin. (S)-2-Acetolactate <=> (R)-Acetoin + CO2 (R02948, EC 4.1.1.5). Catalysed by acetolactate decarboxylase: Dd703_3318.
- Itaconate <=> Itaconyl-CoA. ATP + Itaconate + CoA <=> ADP + Orthophosphate + Itaconyl-CoA (R02404, EC 6.2.1.5). Catalysed by succinyl-CoA synthetase alpha subunit: Dd703_1147; succinyl-CoA synthetase beta subunit: Dd703_1146.
